Pathway: Porphyrin metabolism - Candidatus Nitronauta litoralis
KEGG pathway nli00860
Organism: Candidatus Nitronauta litoralis (Prokaryotes > Bacteria > Nitrospinota > Nitronauta)
Derived from the reference map by orthology, which does not show that the pathway is active here.
Only part of this genome's gene assignments is listed here.
Class: Metabolism > Metabolism of cofactors and vitamins

Heme biosynthesis, plants and bacteria, glutamate => heme (module M00121, partly present):
1) L-Glutamate => L-Glutamyl-tRNA(Glu). tRNA(Glu) + L-Glutamate + ATP <=> L-Glutamyl-tRNA(Glu) + Diphosphate + AMP (R05578, EC 6.1.1.17). Catalysed by glutamyl-tRNA synthetase: gltX (G3M70_00280).
2) L-Glutamyl-tRNA(Glu) => (S)-4-Amino-5-oxopentanoate. L-Glutamyl-tRNA(Glu) + NADPH + H+ <=> (S)-4-Amino-5-oxopentanoate + tRNA(Glu) + NADP+ (R04109, EC 1.2.1.70). Catalysed by glutamyl-tRNA reductase: G3M70_16535.
3) (S)-4-Amino-5-oxopentanoate => 5-Aminolevulinate. 5-Aminolevulinate <=> (S)-4-Amino-5-oxopentanoate (R02272, EC 5.4.3.8). Catalysed by glutamate-1-semialdehyde 2,1-aminomutase: hemL (G3M70_15675).
4) 5-Aminolevulinate => Porphobilinogen. 2 5-Aminolevulinate <=> Porphobilinogen + 2 H2O (R00036, EC 4.2.1.24). Catalysed by porphobilinogen synthase: hemB (G3M70_00695).
5) Porphobilinogen => Hydroxymethylbilane. 4 Porphobilinogen + H2O <=> Hydroxymethylbilane + 4 Ammonia (R00084, EC 2.5.1.61). Catalysed by hydroxymethylbilane synthase: hemC (G3M70_16530).
6) Hydroxymethylbilane => Uroporphyrinogen III. Hydroxymethylbilane <=> Uroporphyrinogen III + H2O (R03165, EC 4.2.1.75). Catalysed by uroporphyrinogen III methyltransferase / synthase: cobA (G3M70_08845).
7) Uroporphyrinogen III => Coproporphyrinogen III. Uroporphyrinogen III <=> Coproporphyrinogen III + 4 CO2 (R03197, EC 4.1.1.37). Catalysed by uroporphyrinogen decarboxylase: hemE (G3M70_04165).
8) Coproporphyrinogen III => Protoporphyrinogen IX. Reaction R03220 or R06895.
9) Protoporphyrinogen IX => Protoporphyrin. Protoporphyrinogen IX + 3 Oxygen <=> Protoporphyrin + 3 Hydrogen peroxide (R03222, EC 1.3.3.4). Catalysed by protoporphyrinogen/coproporphyrinogen III oxidase: hemG (G3M70_02645).
10) Protoporphyrin => Heme. Protoporphyrin + Fe2+ <=> Heme + 2 H+ (R00310, EC 4.98.1.1). Catalysed by protoporphyrin/coproporphyrin ferrochelatase: hemH (G3M70_04160).

Heme biosynthesis, bacteria, glutamyl-tRNA => coproporphyrin III => heme (module M00926, partly present):
1) L-Glutamyl-tRNA(Glu) => (S)-4-Amino-5-oxopentanoate. Reaction R04109 (G3M70_16535), as in step 2 of module M00121.
2) (S)-4-Amino-5-oxopentanoate => 5-Aminolevulinate. Reaction R02272 (hemL), as in step 3 of module M00121.
3) 5-Aminolevulinate => Porphobilinogen. Reaction R00036 (hemB), as in step 4 of module M00121.
4) Porphobilinogen => Hydroxymethylbilane. Reaction R00084 (hemC), as in step 5 of module M00121.
5) Hydroxymethylbilane => Uroporphyrinogen III. Reaction R03165 (cobA), as in step 6 of module M00121.
6) Uroporphyrinogen III => Coproporphyrinogen III. Reaction R03197 (hemE), as in step 7 of module M00121.
7) Coproporphyrinogen III => Coproporphyrin III. Coproporphyrinogen III + 3 Oxygen <=> Coproporphyrin III + 3 Hydrogen peroxide (R04178, EC 1.3.3.15). Catalysed by protoporphyrinogen/coproporphyrinogen III oxidase: hemG.
8) Coproporphyrin III => Fe-coproporphyrin III. Fe-coproporphyrin III + 2 H+ <=> Coproporphyrin III + Fe2+ (R11329, EC 4.99.1.9). Catalysed by protoporphyrin/coproporphyrin ferrochelatase: hemH.
9) Fe-coproporphyrin III => Heme. Reaction R11522.

Cobalamin biosynthesis, cobyrinate a,c-diamide => cobalamin (module M00122, partly present):
1) Cob(II)yrinate a,c diamide => Adenosyl cobyrinate a,c diamide. 2 ATP + 2 Cob(II)yrinate a,c diamide + [Reduced NADPH---hemoprotein reductase] <=> 2 Triphosphate + 2 Adenosyl cobyrinate a,c diamide + [Oxidized NADPH---hemoprotein reductase] (R12184, EC 2.5.1.17). Catalysed by cob(I)alamin adenosyltransferase: G3M70_16155.
2) Adenosyl cobyrinate a,c diamide => Adenosyl cobyrinate hexaamide. Adenosyl cobyrinate a,c diamide + 4 L-Glutamine + 4 ATP + 4 H2O <=> Adenosyl cobyrinate hexaamide + 4 L-Glutamate + 4 Orthophosphate + 4 ADP (R05225, EC 6.3.5.10). Catalysed by adenosylcobyric acid synthase: G3M70_14610.
3) Adenosyl cobyrinate hexaamide => Adenosyl cobinamide. ATP + Adenosyl cobyrinate hexaamide + (R)-1-Aminopropan-2-ol <=> ADP + Orthophosphate + Adenosyl cobinamide (R07302, EC 6.3.1.10). Catalysed by adenosylcobinamide-phosphate synthase: cobD (G3M70_17760).
4) Adenosyl cobinamide => Adenosyl cobinamide phosphate. Reaction R05221 or R06558.
  Alternative to steps 3-4: Adenosyl cobyrinate hexaamide => Adenosyl cobinamide phosphate. Adenosyl cobyrinate hexaamide + D-1-Aminopropan-2-ol O-phosphate + ATP <=> Adenosyl cobinamide phosphate + ADP + Orthophosphate (R06529, EC 6.3.1.10). Catalysed by adenosylcobinamide-phosphate synthase: cobD.
5) Adenosyl cobinamide phosphate => Adenosine-GDP-cobinamide. Reaction R05222.
6) New starting compound: Dimethylbenzimidazole => N1-(5-Phospho-alpha-D-ribosyl)-5,6-dimethylbenzimidazole. Nicotinate D-ribonucleotide + Dimethylbenzimidazole <=> Nicotinate + N1-(5-Phospho-alpha-D-ribosyl)-5,6-dimethylbenzimidazole + H+ (R04148, EC 2.4.2.21). Catalysed by nicotinate-nucleotide--dimethylbenzimidazole phosphoribosyltransferase: cobT (G3M70_14565).
7) N1-(5-Phospho-alpha-D-ribosyl)-5,6-dimethylbenzimidazole => alpha-Ribazole. N1-(5-Phospho-alpha-D-ribosyl)-5,6-dimethylbenzimidazole + H2O <=> alpha-Ribazole + Orthophosphate (R04594, EC 3.1.3.73). Catalysed by alpha-ribazole phosphatase: G3M70_00335.
8) Adenosine-GDP-cobinamide + alpha-Ribazole => Cobamide coenzyme. Cobamide coenzyme + GMP <=> Adenosine-GDP-cobinamide + alpha-Ribazole (R05223, EC 2.7.8.26). Catalysed by adenosylcobinamide-GDP ribazoletransferase: cobS (G3M70_14600).

Further reactions:
  Uroporphyrinogen III => Precorrin 2. 2 S-Adenosyl-L-methionine + Uroporphyrinogen III <=> 2 S-Adenosyl-L-homocysteine + Precorrin 2 (R03194, EC 2.1.1.107). Catalysed by uroporphyrinogen III methyltransferase / synthase: cobA.
  Cobyrinate => Cob(II)yrinate a,c diamide. Cobyrinate + 2 L-Glutamine + 2 ATP + 2 H2O <=> Cob(II)yrinate a,c diamide + 2 L-Glutamate + 2 ADP + 2 Orthophosphate (R05815, EC 6.3.5.11). Catalysed by cobyrinic acid a,c-diamide synthase: G3M70_14605.
  Hydrogenobyrinate => Hydrogenobyrinate a,c diamide. Hydrogenobyrinate + 2 L-Glutamine + 2 ATP + 2 H2O <=> Hydrogenobyrinate a,c diamide + 2 Orthophosphate + 2 L-Glutamate + 2 ADP (R05224, EC 6.3.5.9). Catalysed by cobyrinic acid a,c-diamide synthase: G3M70_14605.
  Fe-coproporphyrin III => Heme. Fe-coproporphyrin III + 2 S-Adenosyl-L-methionine <=> Heme + 2 CO2 + 2 5'-Deoxyadenosine + 2 L-Methionine (R12002, EC 1.3.98.6). Catalysed by AdoMet-dependent heme synthase: G3M70_08085, G3M70_14050.
  Cob(I)yrinate a,c diamide => Adenosyl cobyrinate a,c diamide. Cob(I)yrinate a,c diamide + ATP <=> Adenosyl cobyrinate a,c diamide + Triphosphate (R05220, EC 2.5.1.17). Catalysed by cob(I)alamin adenosyltransferase: G3M70_16155.
  Uroporphyrinogen I => Coproporphyrinogen I. Uroporphyrinogen I <=> Coproporphyrinogen I + 4 CO2 (R04972, EC 4.1.1.37). Catalysed by uroporphyrinogen decarboxylase: hemE.
  Fe2+ => Fe3+. Oxygen + 4 Fe2+ + 4 H+ <=> 4 Fe3+ + 2 H2O (R00078, EC 1.16.3.1). Catalysed by bacterioferritin: bfr (G3M70_12465).
  Cob(I)alamin => Cobamide coenzyme. ATP + Cob(I)alamin <=> Triphosphate + Cobamide coenzyme (R01492, EC 2.5.1.17). Catalysed by cob(I)alamin adenosyltransferase: G3M70_16155.
  L-Threonine O-3-phosphate => D-1-Aminopropan-2-ol O-phosphate. L-Threonine O-3-phosphate <=> D-1-Aminopropan-2-ol O-phosphate + CO2 (R06530, EC 4.1.1.81). Catalysed by threonine-phosphate decarboxylase: G3M70_17755.
  Cobinamide => Adenosyl cobinamide. ATP + Cobinamide <=> Triphosphate + Adenosyl cobinamide (R07268, EC 2.5.1.17). Catalysed by cob(I)alamin adenosyltransferase: G3M70_16155.
